Organism: Homo sapiens
Evidence: text mining, prediction, high-throughput screens or automatic expansion of pathway diagrams; not curated as such by hand

Text-mined or predicted regulation:
E2F4 (Transcription factor E2F4) regulates transcription of [this gene product] [HTRIdb, PAZAR, DoRothEA confidence D; PMID 17531812]
Transcription factors without a cited paper, each regulates transcription of [this gene product]: ETS1 [JASPAR, PAZAR, DoRothEA confidence C]; GABPA [ENCODE-proximal]; TP53 [ARACNe-GTEx, PAZAR, DoRothEA confidence D]

Intercellular roles and location: intracellular

Target: MRM2
Identifier: Q9UI43
Protein name: rRNA methyltransferase 2, mitochondrial